MapMan bin: 28 > 1 > 1 > 6
Species: Solanum tuberosum
Database: MapMan bin assignment (Mercator4 v7, UniTato)
Identifier: 28.1.1.6
Parent bin: Plant reproduction > gametogenesis > male gametophyt

Genes assigned to this bin (4):
Soltu.DM.01G033870, Soltu.DM.10G006170, Soltu.DM.05G019580, Soltu.DM.08G028040
